A KEGG organism pathway
Organism: Fibrobacter succinogenes (Prokaryotes > Bacteria > Fibrobacterota > Fibrobacter)
Projected from a reference pathway through KEGG orthologs, so not all of it need apply to this organism.

Reaction sequence 1
1. L-Aspartate => 4-Phospho-L-aspartate. ATP + L-Aspartate <=> ADP + 4-Phospho-L-aspartate (R00480, EC 2.7.2.4). Catalysed by aspartate kinase: FSU_1840.
2. 4-Phospho-L-aspartate => L-Aspartate 4-semialdehyde. L-Aspartate 4-semialdehyde + Orthophosphate + NADP+ <=> 4-Phospho-L-aspartate + NADPH + H+ (R02291, EC 1.2.1.11). Catalysed by aspartate-semialdehyde dehydrogenase: asd (FSU_0229).
3. L-Aspartate 4-semialdehyde <=> L-Homoserine. L-Homoserine + NAD+ <=> L-Aspartate 4-semialdehyde + NADH + H+ (R01773, EC 1.1.1.3). Catalysed by homoserine dehydrogenase: hom (FSU_2798). Alternatively: L-Homoserine + NADP+ <=> L-Aspartate 4-semialdehyde + NADPH + H+ (R01775, EC 1.1.1.3). Catalysed by homoserine dehydrogenase: hom.
4. L-Homoserine => O-Phospho-L-homoserine. ATP + L-Homoserine <=> ADP + O-Phospho-L-homoserine (R01771, EC 2.7.1.39). Catalysed by phosphoserine / homoserine phosphotransferase: thrH (FSU_2899).
5. O-Phospho-L-homoserine => L-Threonine. O-Phospho-L-homoserine + H2O <=> L-Threonine + Orthophosphate (R01466, EC 4.2.3.1). Catalysed by threonine synthase: thrC (FSU_1158).

Reaction sequence 2
1. 3-Phospho-D-glycerate <=> 3-Phosphonooxypyruvate. 3-Phospho-D-glycerate + NAD+ <=> 3-Phosphonooxypyruvate + NADH + H+ (R01513, EC 1.1.1.95). Catalysed by D-3-phosphoglycerate dehydrogenase / 2-oxoglutarate reductase: FSU_2951, FSU_3229.
2. 3-Phosphonooxypyruvate <=> O-Phospho-L-serine. O-Phospho-L-serine + 2-Oxoglutarate <=> 3-Phosphonooxypyruvate + L-Glutamate (R04173, EC 2.6.1.52). Catalysed by phosphoserine aminotransferase: serC (FSU_1007).
3. O-Phospho-L-serine => L-Serine. O-Phospho-L-serine + H2O <=> L-Serine + Orthophosphate (R00582, EC 3.1.3.3). Catalysed by phosphoserine / homoserine phosphotransferase: thrH.

Further reactions
* Glycine <=> L-Serine. 5,10-Methylenetetrahydrofolate + Glycine + H2O <=> Tetrahydrofolate + L-Serine (R00945, EC 2.1.2.1). Catalysed by glycine hydroxymethyltransferase: glyA (FSU_3049).
* Glycine <=> L-2-Amino-3-oxobutanoic acid. Acetyl-CoA + Glycine <=> CoA + L-2-Amino-3-oxobutanoic acid (R00371, EC 2.3.1.29). Catalysed by glycine C-acetyltransferase: bioF (FSU_0220).
* L-Serine => Phosphatidylserine. CDP-diacylglycerol + L-Serine <=> CMP + Phosphatidylserine (R01800, EC 2.7.8.8). Catalysed by CDP-diacylglycerol---serine O-phosphatidyltransferase: FSU_0852.
* L-Serine => L-Tryptophan. L-Serine + Indoleglycerol phosphate <=> L-Tryptophan + D-Glyceraldehyde 3-phosphate + H2O (R02722, EC 4.2.1.20). Catalysed by tryptophan synthase alpha chain: trpA (FSU_0587); tryptophan synthase beta chain: trpB (FSU_0586); tryptophan synthase beta chain: FSU_0310.
* 2-Phospho-D-glycerate <=> 3-Phospho-D-glycerate (R01518, EC 5.4.2.12). Catalysed by 2,3-bisphosphoglycerate-independent phosphoglycerate mutase: gpmI (FSU_1209).

Compounds on the reference map, across all species
CO2; Ammonia; Pyruvate; Glycine; Glyoxylate; L-Aspartate; L-Serine; L-Tryptophan; L-Cysteine; Tetrahydrofolate; 2-Oxobutanoate; Choline; 5,10-Methylenetetrahydrofolate; Hydroxypyruvate; L-Threonine; 3-Phospho-D-glycerate; Sarcosine; D-Glycerate; L-Homoserine; Creatine; 5-Aminolevulinate; L-Aspartate 4-semialdehyde; Methylglyoxal; Betaine aldehyde; Guanidinoacetate; 2-Phospho-D-glycerate; Betaine; D-Serine; 1,3-Diaminopropane; O-Phospho-L-serine; N,N-Dimethylglycine; O-Phospho-L-homoserine; [Protein]-S8-aminomethyldihydrolipoyllysine; Aminoacetone; Lipoylprotein; L-Cystathionine; Phosphatidylserine; Dihydrolipoylprotein; 4-Phospho-L-aspartate; (R)-1-Aminopropan-2-ol; 3-Phosphonooxypyruvate; L-2,4-Diaminobutanoate; L-2-Amino-3-oxobutanoic acid; L-Allothreonine; Ectoine; N(gamma)-Acetyldiaminobutyrate; 5-Hydroxyectoine; N(alpha)-Acetyl-L-2,4-diaminobutyrate

The pathway described above: Glycine, serine and threonine metabolism - Fibrobacter succinogenes
KEGG pathway fsc00260
Class: Metabolism > Amino acid metabolism

Serine is derived from 3-phospho-D-glycerate, an intermediate of glycolysis, and glycine is derived from serine. Threonine is an essential amino acid, which animals cannot synthesize. In bacteria and plants, threonine is derived from aspartate.

Modules complete in this genome
* Serine biosynthesis, glycerate-3P => serine (M00020)
* Threonine biosynthesis, aspartate => homoserine => threonine (M00018)

Related pathways
* Glycolysis / Gluconeogenesis; Citrate cycle (TCA cycle); Purine metabolism; Alanine, aspartate and glutamate metabolism; Cysteine and methionine metabolism; Valine, leucine and isoleucine biosynthesis; Lysine biosynthesis; Arginine and proline metabolism; Cyanoamino acid metabolism; D-Amino acid metabolism; Glycerophospholipid metabolism; Sphingolipid metabolism; Pyruvate metabolism; Glyoxylate and dicarboxylate metabolism; Propanoate metabolism; Methane metabolism; Porphyrin metabolism; Sulfur metabolism
